A KEGG organism pathway
Organism: Marivirga harenae (Prokaryotes > Bacteria > Bacteroidota > Marivirga)
Derived from the reference map by orthology, which does not show that the pathway is active here.

Reactions:
Succinate semialdehyde => Succinate. Succinate semialdehyde + NAD+ + H2O <=> Succinate + NADH + H+ (R00713, EC 1.2.1.16). Catalysed by succinate-semialdehyde dehydrogenase / glutarate-semialdehyde dehydrogenase: Q3Y49_13815.
Succinate semialdehyde => Succinate. Succinate semialdehyde + NADP+ + H2O <=> Succinate + NADPH + H+ (R00714, EC 1.2.1.16, 1.2.1.79). Catalysed by succinate-semialdehyde dehydrogenase / glutarate-semialdehyde dehydrogenase: Q3Y49_13815.
L-Glutamate <=> Ammonia + 2-Oxoglutarate. L-Glutamate + NAD+ + H2O <=> 2-Oxoglutarate + Ammonia + NADH + H+ (R00243, EC 1.4.1.3). Catalysed by glutamate dehydrogenase (NAD(P)+): Q3Y49_04635, Q3Y49_05000.
L-Glutamate <=> Ammonia + 2-Oxoglutarate. L-Glutamate + NADP+ + H2O <=> 2-Oxoglutarate + Ammonia + NADPH + H+ (R00248, EC 1.4.1.13, 1.4.1.3, 1.4.1.4). Catalysed by glutamate dehydrogenase (NAD(P)+): Q3Y49_04635, Q3Y49_05000; glutamate dehydrogenase (NADP+): gdhA (Q3Y49_07840); glutamate synthase (NADPH) large chain: gltB (Q3Y49_06320); glutamate synthase (NADPH) small chain: Q3Y49_06315.
L-Glutamine + 2-Oxoglutarate => L-Glutamate. 2 L-Glutamate + NADP+ <=> L-Glutamine + 2-Oxoglutarate + NADPH + H+ (R00114, EC 1.4.1.13). Catalysed by glutamate synthase (NADPH) large chain: gltB; glutamate synthase (NADPH) small chain: Q3Y49_06315.
L-Glutamate => L-Glutamine. ATP + L-Glutamate + Ammonia <=> ADP + Orthophosphate + L-Glutamine (R00253, EC 6.3.1.2). Catalysed by glutamine synthetase: Q3Y49_17370.
L-Glutamine => Ammonia + L-Glutamate. L-Glutamine + H2O <=> L-Glutamate + Ammonia (R00256, EC 3.5.1.2, 6.3.5.5). Catalysed by glutaminase: Q3Y49_17100; carbamoyl-phosphate synthase large subunit: carB (Q3Y49_03160); carbamoyl-phosphate synthase small subunit: carA (Q3Y49_09285).
L-Glutamine => Carbamoyl phosphate. 2 ATP + L-Glutamine + HCO3- + H2O <=> 2 ADP + Orthophosphate + L-Glutamate + Carbamoyl phosphate (R00575, EC 6.3.5.5). Catalysed by carbamoyl-phosphate synthase large subunit: carB; carbamoyl-phosphate synthase small subunit: carA.
2-Oxoglutaramate => 2-Oxoglutarate. 2-Oxoglutaramate + H2O <=> 2-Oxoglutarate + Ammonia (R00269, EC 3.5.1.3). Catalysed by omega-amidase: Q3Y49_02645.
L-Glutamine => D-Glucosamine 6-phosphate. L-Glutamine + D-Fructose 6-phosphate <=> L-Glutamate + D-Glucosamine 6-phosphate (R00768, EC 2.6.1.16). Catalysed by glutamine---fructose-6-phosphate transaminase (isomerizing): glmS (Q3Y49_03680).
L-Glutamine => 5-Phosphoribosylamine. 5-Phosphoribosylamine + Diphosphate + L-Glutamate <=> L-Glutamine + 5-Phospho-alpha-D-ribose 1-diphosphate + H2O (R01072, EC 2.4.2.14). Catalysed by amidophosphoribosyltransferase: Q3Y49_08410.
(S)-1-Pyrroline-5-carboxylate <=> L-Glutamate. (S)-1-Pyrroline-5-carboxylate + NAD+ + 2 H2O <=> L-Glutamate + NADH + H+ (R00707, EC 1.2.1.88). Catalysed by 1-pyrroline-5-carboxylate dehydrogenase: pruA (Q3Y49_01450).
(S)-1-Pyrroline-5-carboxylate <=> L-Glutamate. (S)-1-Pyrroline-5-carboxylate + NADP+ + 2 H2O <=> L-Glutamate + NADPH + H+ (R00708, EC 1.2.1.88). Catalysed by 1-pyrroline-5-carboxylate dehydrogenase: pruA.
Pyruvate => L-Alanine. L-Alanine + NAD+ + H2O <=> Pyruvate + Ammonia + NADH + H+ (R00396, EC 1.4.1.1). Catalysed by alanine dehydrogenase: Q3Y49_11250, ald (Q3Y49_12295).
2-Oxosuccinamate => Oxaloacetate. 2-Oxosuccinamate + H2O <=> Oxaloacetate + Ammonia (R00348, EC 3.5.1.3). Catalysed by omega-amidase: Q3Y49_02645.
L-Aspartate <=> Oxaloacetate. L-Aspartate + 2-Oxoglutarate <=> Oxaloacetate + L-Glutamate (R00355, EC 2.6.1.1). Catalysed by aspartate aminotransferase: Q3Y49_07665.
L-Aspartate => Oxaloacetate. L-Aspartate + H2O + Oxygen <=> Oxaloacetate + Ammonia + Hydrogen peroxide (R00357, EC 1.4.3.16). Catalysed by L-aspartate oxidase: nadB (Q3Y49_03890).
L-Asparagine => L-Aspartate. L-Asparagine + H2O <=> L-Aspartate + Ammonia (R00485, EC 3.5.1.1). Catalysed by L-asparaginase: Q3Y49_15310; L-asparaginase / beta-aspartyl-peptidase: Q3Y49_08420, Q3Y49_18405.
L-Aspartate <=> L-Asparagine. ATP + L-Aspartate + L-Glutamine + H2O <=> AMP + Diphosphate + L-Asparagine + L-Glutamate (R00578, EC 6.3.5.4). Catalysed by asparagine synthase (glutamine-hydrolysing): asnB (Q3Y49_05580), asnB (Q3Y49_08500).
L-Aspartate => N6-(1,2-Dicarboxyethyl)-AMP. GTP + IMP + L-Aspartate <=> GDP + Orthophosphate + N6-(1,2-Dicarboxyethyl)-AMP (R01135, EC 6.3.4.4). Catalysed by adenylosuccinate synthase: Q3Y49_17935.
N6-(1,2-Dicarboxyethyl)-AMP => Fumarate. N6-(1,2-Dicarboxyethyl)-AMP <=> Fumarate + AMP (R01083, EC 4.3.2.2). Catalysed by adenylosuccinate lyase: purB (Q3Y49_11900).
L-Aspartate => N-Carbamoyl-L-aspartate. Carbamoyl phosphate + L-Aspartate <=> Orthophosphate + N-Carbamoyl-L-aspartate (R01397, EC 2.1.3.2). Catalysed by aspartate carbamoyltransferase catalytic subunit: Q3Y49_12790.
L-Aspartate => N-(L-Arginino)succinate. ATP + L-Citrulline + L-Aspartate <=> AMP + Diphosphate + N-(L-Arginino)succinate (R01954, EC 6.3.4.5). Catalysed by argininosuccinate synthase: Q3Y49_08825.
N-(L-Arginino)succinate => Fumarate. N-(L-Arginino)succinate <=> Fumarate + L-Arginine (R01086, EC 4.3.2.1). Catalysed by argininosuccinate lyase: argH (Q3Y49_08800).

Compounds on the reference map, across all species:
Ammonia; Pyruvate; L-Glutamate; 2-Oxoglutarate; Oxaloacetate; L-Alanine; Succinate; L-Aspartate; L-Glutamine; Fumarate; L-Asparagine; Citrate; Carbamoyl phosphate; Succinate semialdehyde; 4-Aminobutanoate; D-Glucosamine 6-phosphate; D-Aspartate; N-Carbamoyl-L-aspartate; 2-Oxoglutaramate; N-Acetyl-L-aspartate; 2-Oxosuccinamate; 5-Phosphoribosylamine; N-(L-Arginino)succinate; N6-(1,2-Dicarboxyethyl)-AMP; (S)-1-Pyrroline-5-carboxylate; N-Acetylaspartylglutamate; beta-Citryl-L-glutamate; N-Acetylaspartylglutamylglutamate

This pathway is Alanine, aspartate and glutamate metabolism - Marivirga harenae.
KEGG pathway mhaa00250
Class: Metabolism > Amino acid metabolism

Related pathways:
Glycolysis / Gluconeogenesis; Citrate cycle (TCA cycle); Arginine biosynthesis; Purine metabolism; Pyrimidine metabolism; Glycine, serine and threonine metabolism; Monobactam biosynthesis; Lysine biosynthesis; Arginine and proline metabolism; Histidine metabolism; beta-Alanine metabolism; Cyanoamino acid metabolism; D-Amino acid metabolism; Glutathione metabolism; Amino sugar and nucleotide sugar metabolism; Pyruvate metabolism; Glyoxylate and dicarboxylate metabolism; Butanoate metabolism; C5-Branched dibasic acid metabolism; Nicotinate and nicotinamide metabolism; Pantothenate and CoA biosynthesis; Porphyrin metabolism; Nitrogen metabolism
